Organism: Haloflavibacter putidus. Proteins placed by automatic annotation (unreviewed entries).

Member: tRNA-guanosine(34) preQ1 transglycosylase (EC 2.4.2.29). Genes: tgt (FKR84_12265, A0A507Z926)
  7-aminomethyl-7-carbaguanine + guanosine(34) in tRNA = 7-aminomethyl-7-carbaguanosine(34) in tRNA + guanine [RHEA:24104]
Member: S-adenosylmethionine:tRNA ribosyltransferase-isomerase (EC 2.4.99.17). Genes: queA (FKR84_04905, A0A507ZTN1)
  7-aminomethyl-7-carbaguanosine(34) in tRNA + S-adenosyl-L-methionine = epoxyqueuosine(34) in tRNA + adenine + L-methionine + 2 H(+) [RHEA:32155]
Member: epoxyqueuosine reductase (EC 1.17.99.6). Genes: queG (FKR84_03735, A0A507ZRI7)
  epoxyqueuosine(34) in tRNA + AH2 = queuosine(34) in tRNA + A + H2O [RHEA:32159]

Pathway: tRNA-queuosine biosynthesis (trna modification) in Haloflavibacter putidus.
